EMBL GEMs Paenibacillus rhizosphaerae FSL R5 0378: Murein Biosynthesis
Organism: Paenibacillus rhizosphaerae FSL R5 0378
10 reactions and 6 genes.
The model file names no subsystems; reactions are grouped by the subsystem or pathway that their identifiers have in BiGG, VMH, KEGG or MetaCyc, so a group may be only a fragment of its pathway.

reaction | equation | compartment | EC | gene rule | PMID
MDDCP5pp: Murein D,D-carboxypeptidase (murein5p3p) (periplasm) | H2O + Two linked disacharide pentapeptide and tripeptide murein units (uncrosslinked, middle of chain) -> D-Alanine + Two linked disacharide tetrapeptide and tripeptide murein units (uncrosslinked, middle of chain) | periplasm | 3.4.16.4 | WP_084204312.1 | -
MPTG: Murein polymerizing transglycosylase | 2 Undecaprenyl-diphospho-N-acetylmuramoyl-(N-acetylglucosamine)-L-ala-D-glu-meso-2,6-diaminopimeloyl-D-ala-D-ala [cytosol] -> 2 H+ [cytosol] + 2 Undecaprenyl diphosphate [cytosol] + Two linked disacharide pentapeptide murein units (uncrosslinked, middle of chain) [periplasm] | several | - | WP_076174494.1 or WP_076176945.1 or WP_084203872.1 | -
MCTP1App: Murein crosslinking transpeptidase 1A:(A2pm->D-ala) (periplasm) | Two linked disacharide pentapeptide murein units (uncrosslinked, middle of chain) -> D-Alanine + Two disacharide linked murein units, pentapeptide crosslinked tetrapeptide (A2pm->D-ala) (middle of chain) | periplasm | - | WP_076174494.1 or WP_084203714.1 or WP_084203864.1 | -
MDDCP1pp: Murein D,D-carboxypeptidase (murein5px4p) (periplasm) | H2O + Two disacharide linked murein units, pentapeptide crosslinked tetrapeptide (A2pm->D-ala) (middle of chain) -> D-Alanine + Two disacharide linked murein units, tetrapeptide corsslinked tetrapeptide (A2pm->D-ala) (middle of chain) | periplasm | 3.4.16.4 | WP_084204312.1 | -
MCTP1Bpp: Murein crosslinking transpeptidase 1B:(A2pm->A2pm) (periplasm) | Two linked disacharide pentapeptide murein units (uncrosslinked, middle of chain) -> D-Alanyl-D-alanine + Two disacharide linked murein units, pentapeptide corsslinked tripeptide (A2pm->A2pm) (middle of chain) | periplasm | - | WP_076174494.1 or WP_084203714.1 | -
MDDCP3pp: Murein D,D-carboxypeptidase (murein5p5p) (periplasm) | H2O + Two linked disacharide pentapeptide murein units (uncrosslinked, middle of chain) -> D-Alanine + Two linked disacharide pentapeptide and tetrapeptide murein units (uncrosslinked, middle of chain) | periplasm | 3.4.16.4 | WP_084204312.1 | -
MDDCP4pp: Murein D,D-carboxypeptidase (murein5p4p) (periplasm) | H2O + Two linked disacharide pentapeptide and tetrapeptide murein units (uncrosslinked, middle of chain) -> D-Alanine + Two linked disacharide tetrapeptide murein units (uncrosslinked, middle of chain) | periplasm | 3.4.16.4 | WP_084204312.1 | -
MPTG2: Murein polymerizing transglycosylase 2 (three linked units) | Undecaprenyl-diphospho-N-acetylmuramoyl-(N-acetylglucosamine)-L-ala-D-glu-meso-2,6-diaminopimeloyl-D-ala-D-ala [cytosol] + Two linked disacharide pentapeptide murein units (uncrosslinked, middle of chain) [periplasm] -> H+ [cytosol] + Undecaprenyl diphosphate [cytosol] + Three linked disacharide pentapeptide murein units (uncrosslinked, middle of chain) [periplasm] | several | - | WP_076174494.1 | -
MCTP2App: Murein crosslinking transpeptidase 1A:(A2pm->D-ala) (periplasm) | Three linked disacharide pentapeptide murein units (uncrosslinked, middle of chain) -> 2 D-Alanine + Three disacharide linked murein units (pentapeptide crosslinked tetrapeptide (A2pm->D-ala) tetrapeptide corsslinked tetrapeptide (A2pm->D-ala)) (middle of chain) | periplasm | - | WP_076174494.1 or WP_084203714.1 or WP_084203864.1 | -
MDDCP2pp: Murein D,D-carboxypeptidase (murein5px4px4p) (periplasm) | H2O + Three disacharide linked murein units (pentapeptide crosslinked tetrapeptide (A2pm->D-ala) tetrapeptide corsslinked tetrapeptide (A2pm->D-ala)) (middle of chain) -> D-Alanine + Three disacharide linked murein units (tetrapeptide crosslinked tetrapeptide (A2pm->D-ala) & tetrapeptide corsslinked tetrapeptide (A2pm->D-ala)) (middle of chain) | periplasm | 3.4.16.4 | WP_084204312.1 | -